Organism: Vibrio brasiliensis LMG 20546. Proteins placed by automatic annotation (unreviewed entries).

Member: enoyl-CoA hydratase (EC 4.2.1.17); 3-hydroxyacyl-CoA dehydrogenase (EC 1.1.1.35); 3-hydroxybutyryl-CoA epimerase (EC 5.1.2.3). Genes: fadJ (VIBR0546_07662, E8LUT3)
  a (3S)-3-hydroxyacyl-CoA = a (2E)-enoyl-CoA + H2O [RHEA:16105]
  a (3S)-3-hydroxyacyl-CoA + NAD(+) = a 3-oxoacyl-CoA + NADH + H(+) [RHEA:22432]
  a 4-saturated-(3S)-3-hydroxyacyl-CoA = a (3E)-enoyl-CoA + H2O [RHEA:20724]
  (3S)-3-hydroxybutanoyl-CoA = (3R)-3-hydroxybutanoyl-CoA [RHEA:21760]
Member: enoyl-CoA hydratase (EC 4.2.1.17); 3-hydroxyacyl-CoA dehydrogenase (EC 1.1.1.35); 3-hydroxybutyryl-CoA epimerase (EC 5.1.2.3); Delta(3)-Delta(2)-enoyl-CoA isomerase (EC 5.3.3.8). Genes: fadB (VIBR0546_08269, E8LTW1)
  a (3S)-3-hydroxyacyl-CoA = a (2E)-enoyl-CoA + H2O [RHEA:16105]
  a (3S)-3-hydroxyacyl-CoA + NAD(+) = a 3-oxoacyl-CoA + NADH + H(+) [RHEA:22432]
  a 4-saturated-(3S)-3-hydroxyacyl-CoA = a (3E)-enoyl-CoA + H2O [RHEA:20724]
  (3S)-3-hydroxybutanoyl-CoA = (3R)-3-hydroxybutanoyl-CoA [RHEA:21760]
  a (3E)-enoyl-CoA = a 4-saturated (2E)-enoyl-CoA [RHEA:45228]
  a (3Z)-enoyl-CoA = a 4-saturated (2E)-enoyl-CoA [RHEA:45900]
Member: long-chain-acyl-CoA dehydrogenase (EC 1.3.8.8); medium-chain acyl-CoA dehydrogenase (EC 1.3.8.7). Genes: VIBR0546_19132 (E8LQP0), fadE (VIBR0546_19779, E8M0C0)
  a long-chain 2,3-saturated fatty acyl-CoA + oxidized [electron-transfer flavoprotein] + H(+) = a long-chain (2E)-enoyl-CoA + reduced [electron-transfer flavoprotein] [RHEA:17721]
  a medium-chain 2,3-saturated fatty acyl-CoA + oxidized [electron-transfer flavoprotein] + H(+) = a medium-chain (2E)-enoyl-CoA + reduced [electron-transfer flavoprotein] [RHEA:14477]
Member: acetyl-CoA C-acyltransferase (EC 2.3.1.16). Genes: fadA (VIBR0546_08264, E8LTW0), fadI (VIBR0546_07657, E8LUT2)
  an acyl-CoA + acetyl-CoA = a 3-oxoacyl-CoA + CoA [RHEA:21564]

Pathway: fatty acid beta-oxidation (lipid metabolism) in Vibrio brasiliensis LMG 20546.
